Organism: Neolewinella litorea. Proteins placed by automatic annotation (unreviewed entries).

Other members. Genes: efp (E4021_09545, A0A4S4NLL1)

Pathway: polypeptide chain elongation (protein biosynthesis) in Neolewinella litorea.
